UMP biosynthesis via de novo pathway in Parasphingopyxis marina

Class: Pyrimidine metabolism. Proteins placed by automatic annotation (unreviewed entries).

Sub-pathway: (S)-dihydroorotate from bicarbonate
Step 1 of 3: carbamoyl-phosphate synthase (glutamine-hydrolyzing) (EC 6.3.5.5); glutaminase (EC 3.5.1.2). Genes: carA (H6P80_08995, A0A842HZ15)
  hydrogencarbonate + L-glutamine + 2 ATP + H2O = carbamoyl phosphate + L-glutamate + 2 ADP + phosphate + 2 H(+) [RHEA:18633]
  L-glutamine + H2O = L-glutamate + NH4(+) [RHEA:15889]
Step 1 of 3: carbamoyl-phosphate synthase (glutamine-hydrolyzing) (EC 6.3.5.5); carbamoyl-phosphate synthase (ammonia) (EC 6.3.4.16). Genes: carB (H6P80_09000, A0A842HUT7)
  hydrogencarbonate + L-glutamine + 2 ATP + H2O = carbamoyl phosphate + L-glutamate + 2 ADP + phosphate + 2 H(+) [RHEA:18633]
  hydrogencarbonate + NH4(+) + 2 ATP = carbamoyl phosphate + 2 ADP + phosphate + 2 H(+) [RHEA:18029]
Step 2 of 3: aspartate carbamoyltransferase (EC 2.1.3.2). Genes: pyrB (H6P80_10805, A0A842HZ29)
  carbamoyl phosphate + L-aspartate = N-carbamoyl-L-aspartate + phosphate + H(+) [RHEA:20013]
Step 3 of 3: dihydroorotase (EC 3.5.2.3). Genes: pyrC (H6P80_03110, A0A842HYN5)
  (S)-dihydroorotate + H2O = N-carbamoyl-L-aspartate + H(+) [RHEA:24296]

Sub-pathway: orotate from (S)-dihydroorotate (quinone route)
Step 1 of 1: dihydroorotate dehydrogenase (quinone) (EC 1.3.5.2). Genes: H6P80_01045 (A0A842HTC5)
  (S)-dihydroorotate + a quinone = orotate + a quinol [RHEA:30187]

Sub-pathway: UMP from orotate
Step 1 of 2: orotate phosphoribosyltransferase (EC 2.4.2.10). Genes: pyrE (H6P80_15825, A0A842I4E5)
  orotidine 5'-phosphate + diphosphate = orotate + 5-phospho-alpha-D-ribose 1-diphosphate [RHEA:10380]
Step 2 of 2: orotidine-5'-phosphate decarboxylase (EC 4.1.1.23). Genes: pyrF (H6P80_10035, A0A842HVB7)
  orotidine 5'-phosphate + H(+) = UMP + CO2 [RHEA:11596]
